Organism: Populus alba x Populus glandulosa

Ligands in cell-cell communication lists:
Pag.A09G001500.1.v3.1: listed by PlantPhoneDB; from orthologs
Pag.B09G001560.1.v3.1: listed by PlantPhoneDB; from orthologs

Receptor: Pag.A10G000626.1.v3.1